Clusters of the STRING functional association network
Organism: Pseudomonas entomophila L48

Spore coat protein U, and PapD-like superfamily: csuE, csuD, csuC, PSEEN_RS15705, PSEEN_RS15715
Mixed, incl. Poly granule associated, and Ami_2: estA, PSEEN0446, PSEEN_RS04300, ampD, ampE, PSEEN_RS07945, PSEEN_RS07950, PSEEN_RS21820, phaD, phaF, phaI, PSEEN_RS23455
Mixed, incl. Poly granule associated, and Bacterial transcriptional repressor: PSEEN_RS04300, PSEEN_RS21820, phaD, phaF, phaI, PSEEN_RS23455
Mixed, incl. SCO1/SenC, and Protein transport across the cell outer membrane: PSEEN_RS09880, PSEEN_RS09885, PSEEN_RS13070, PSEEN_RS13135, csgG, PSEEN_RS13145, csgE, PSEEN_RS13155, PSEEN_RS13160, PSEEN_RS13165, PSEEN_RS13170, PSEEN_RS13175, pilO, PSEEN_RS13185, PSEEN_RS13190, PSEEN_RS13195, PSEEN_RS13205, PSEEN_RS13210, PSEEN_RS13215, PSEEN_RS13220, PSEEN_RS13225
Mixed, incl. Protein transport across the cell outer membrane, and Curlin associated: PSEEN_RS13070, csgG, PSEEN_RS13145, csgE, PSEEN_RS13155, PSEEN_RS13160, PSEEN_RS13165, PSEEN_RS13170, PSEEN_RS13175, pilO, PSEEN_RS13185, PSEEN_RS13190, PSEEN_RS13195
Mixed, incl. SMc04008-like superfamily, and Type IV pilus inner membrane component PilO: PSEEN_RS13155, PSEEN_RS13165, PSEEN_RS13170, PSEEN_RS13175, pilO, PSEEN_RS13185, PSEEN_RS13190
RNA degradation: typA, PSEEN_RS03340, pnp, rne, pcnB, rhlE, rho
SCO1/SenC, and SurA N-terminal domain: PSEEN_RS13205, PSEEN_RS13210, PSEEN_RS13215, PSEEN_RS13220, PSEEN_RS13225
Purine-cytosine permease Fcy2/21/22, and SnoaL-like domain: PSEEN_RS03935, PSEEN_RS03940, PSEEN_RS04870, PSEEN_RS04875, PSEEN_RS04880, PSEEN_RS04885, PSEEN_RS09485, cytX
Mostly uncharacterized, incl. START domain, and Fatty acid hydroxylase: PSEEN_RS01320, PSEEN_RS01325, PSEEN_RS01330, PSEEN_RS01335, PSEEN_RS05290, PSEEN_RS06485, PSEEN_RS06490, PSEEN_RS06495, PSEEN_RS07955, PSEEN_RS07960, PSEEN_RS07970, PSEEN_RS08130, PSEEN_RS13545, PSEEN_RS16100, PSEEN_RS17365, PSEEN_RS18150, PSEEN_RS20685, PSEEN5339, elbB
Mostly uncharacterized, incl. START domain, and Bacterial transcriptional repressor: PSEEN_RS01320, PSEEN_RS01325, PSEEN_RS01330, PSEEN_RS01335, PSEEN_RS05290, PSEEN_RS07955, PSEEN_RS07960, PSEEN_RS07970, PSEEN_RS08130, PSEEN_RS13545, PSEEN_RS17365, PSEEN_RS20685
Mixed, incl. START domain, and Ribosome assembly: PSEEN_RS05290, PSEEN_RS08130, PSEEN_RS13545, PSEEN_RS17365, PSEEN_RS20685
Mixed, incl. Domain of unknown function DUF4136, and MaoC like domain: PSEEN_RS03070, PSEEN_RS03075, cmoM, PSEEN_RS03085, PSEEN_RS03090, PSEEN_RS03095, PSEEN_RS22705
Mixed, incl. Pyrroloquinoline quinone biosynthetic process, and Porin: PSEEN_RS01815, pqqE, pqqD, pqqC, pqqB, pqqA, pqqF, PSEEN_RS01845, PSEEN_RS01850, PSEEN_RS03920, PSEEN_RS05435, oprB, PSEEN_RS09850, PSEEN_RS12660, mnl, oprB-1, PSEEN_RS21125, PSEEN_RS22155
Pyrroloquinoline quinone biosynthetic process, and Flavin containing amine oxidoreductase: PSEEN_RS01815, pqqE, pqqD, pqqC, pqqB, pqqA, pqqF, PSEEN_RS01845, PSEEN_RS01850, PSEEN_RS09850
PQQ biosynthesis: PSEEN_RS01815, pqqE, pqqD, pqqC, pqqB
Mixed, incl. Thymidylate kinase, and Universal stress protein A family: PSEEN_RS03920, PSEEN_RS12660, oprB-1, PSEEN_RS21125, PSEEN_RS22155
Mixed, incl. Aspartyl/asparaginy/proline hydroxylase, and Phosphoethanolamine transferase: PSEEN_RS01045, lpxO, PSEEN_RS18495, PSEEN_RS18595, PSEEN_RS18600, PSEEN_RS18610, PSEEN_RS18620
Mixed, incl. Glycerophospholipid metabolism, and Lipid homeostasis: PSEEN_RS00185, PSEEN_RS00205, lysM, pgpA, PSEEN_RS04195, dsbB1, PSEEN_RS04670, PSEEN_RS06110, PSEEN_RS08545, PSEEN_RS10450, fosA, PSEEN_RS13445, PSEEN_RS14235, PSEEN_RS14240, PSEEN_RS14245, PSEEN_RS14250, clsB, PSEEN_RS14260, PSEEN_RS14265, pgsA, yegS, PSEEN_RS18180, PSEEN_RS18780, PSEEN_RS18795, mprF, PSEEN_RS18975, PSEEN_RS25875, zapE, trpS, PSEEN_RS20920, fecA, pssA, PSEEN_RS21920, PSEEN_RS22660, psiF, PSEEN_RS22695, psd, PSEEN_RS23240, mdoH, mdoG, dtd, PSEEN_RS26400, PSEEN_RS25075, PSEEN_RS25340, cls
Mostly uncharacterized, incl. Glucan biosynthetic process, and Response to metal ion: PSEEN_RS00185, PSEEN_RS00205, lysM, PSEEN_RS04670, PSEEN_RS06110, PSEEN_RS08545, PSEEN_RS10450, fosA, PSEEN_RS13445, yegS, PSEEN_RS18180, PSEEN_RS18780, PSEEN_RS18795, PSEEN_RS25875, zapE, trpS, PSEEN_RS20920, fecA, psiF, PSEEN_RS22695, PSEEN_RS23240, mdoH, mdoG, dtd, PSEEN_RS26400, PSEEN_RS25340
Mostly uncharacterized, incl. Response to metal ion, and AsmA: PSEEN_RS00185, PSEEN_RS00205, lysM, PSEEN_RS04670, PSEEN_RS08545, PSEEN_RS10450, fosA, PSEEN_RS13445, PSEEN_RS18180, PSEEN_RS18780, PSEEN_RS18795, PSEEN_RS25875, zapE, trpS, PSEEN_RS20920, fecA, psiF, PSEEN_RS22695, PSEEN_RS23240, PSEEN_RS25340
Mostly uncharacterized, incl. AsmA, and Glycine zipper 2TM domain: PSEEN_RS00185, PSEEN_RS00205, PSEEN_RS04670, PSEEN_RS08545, PSEEN_RS13445, PSEEN_RS18180, PSEEN_RS18780, PSEEN_RS18795, PSEEN_RS25875, fecA, PSEEN_RS22695, PSEEN_RS23240
Mixed, incl. Protein of unknown function DUF1161, and Protein of unknown function DUF3313: PSEEN_RS00185, PSEEN_RS00205, PSEEN_RS13445, PSEEN_RS18780, PSEEN_RS25875, PSEEN_RS23240
Mixed, incl. BON domain, and tRNA synthetases class I (W and Y): lysM, zapE, trpS, PSEEN_RS20920, psiF, PSEEN_RS25340
Mixed, incl. NAD+ kinase activity, and Formate/nitrite transporter: PSEEN_RS06110, yegS, mdoH, mdoG, dtd, PSEEN_RS26400
Mixed, incl. Glycerophospholipid metabolism, and Lipid homeostasis: pgpA, PSEEN_RS04195, dsbB1, PSEEN_RS14235, PSEEN_RS14240, PSEEN_RS14245, PSEEN_RS14250, clsB, PSEEN_RS14260, PSEEN_RS14265, pgsA, mprF, PSEEN_RS18975, pssA, PSEEN_RS21920, PSEEN_RS22660, psd, PSEEN_RS25075, cls
Mixed, incl. Phosphatidylglycerol metabolic process, and CDP-alcohol phosphatidyltransferase activity: pgpA, PSEEN_RS14235, PSEEN_RS14240, PSEEN_RS14245, PSEEN_RS14250, clsB, PSEEN_RS14260, PSEEN_RS14265, pgsA, pssA, psd, PSEEN_RS25075, cls
Phosphatidylglycerol metabolic process, and CDP-alcohol phosphatidyltransferase activity: pgpA, clsB, pgsA, pssA, psd, PSEEN_RS25075, cls
Mixed, incl. Clp protease, and Lysyltransferase activity: PSEEN_RS14235, PSEEN_RS14240, PSEEN_RS14245, PSEEN_RS14250, PSEEN_RS14260, PSEEN_RS14265
Lipid homeostasis, and DsbB-like superfamily: dsbB1, mprF, PSEEN_RS18975, PSEEN_RS21920, PSEEN_RS22660
Mostly uncharacterized, incl. Peptidase S33, and Domain of unknown function DUF4105: PSEEN_RS03760, PSEEN_RS03765, PSEEN_RS03770, PSEEN_RS03775, PSEEN_RS03780, PSEEN_RS03785, PSEEN_RS03790, PSEEN_RS03795, fklB, PSEEN_RS05855, PSEEN_RS05860, PSEEN_RS05865, PSEEN_RS05870, PSEEN_RS05875
Mixed, incl. Lon protease (S16) C-terminal proteolytic domain, and Peptidyl-prolyl cis-trans isomerase, FKBP-type, N-terminal: PSEEN_RS03780, PSEEN_RS03785, PSEEN_RS03790, PSEEN_RS03795, fklB
Mixed, incl. Peptidase S33, and Regulation of nitric oxide metabolic process: PSEEN_RS05855, PSEEN_RS05860, PSEEN_RS05865, PSEEN_RS05870, PSEEN_RS05875
Mixed, incl. Stress response, and Band 7 domain: hslR, hslO, trxA, grpE, dnaK, dnaJ, ftsJ, ftsH, hscC, PSEEN_RS07680, clpP, clpX, lon, hflK, hflC, PSEEN_RS12485, htpG, lon-2, groEL, groES, clpB, cbpM, cbpA, PSEEN_RS22655, hslV, hslU
Stress response, and ATP-dependent protein folding chaperone: hslR, hslO, trxA, grpE, dnaK, dnaJ, hscC, PSEEN_RS07680, clpP, clpX, lon, htpG, lon-2, groEL, groES, clpB, cbpM, cbpA, PSEEN_RS22655, hslV, hslU
Mixed, incl. PAS domain superfamily, and HPT domain superfamily: PSEEN_RS00870, dibA, PSEEN_RS01890, PSEEN_RS03060, PSEEN_RS03740, PSEEN_RS06025, PSEEN_RS06095, gacS, PSEEN_RS06510, PSEEN_RS06635, PSEEN1461, PSEEN_RS06870, PSEEN_RS07360, PSEEN_RS08195, PSEEN_RS08615, PSEEN_RS09425, PSEEN_RS09430, PSEEN_RS09975, PSEEN_RS10435, PSEEN_RS10520, PSEEN_RS10595, PSEEN_RS10600, PSEEN_RS10605, PSEEN_RS10735, PSEEN_RS11270, PSEEN_RS13245, PSEEN_RS13675, PSEEN_RS13835, PSEEN_RS14130, PSEEN_RS14455, PSEEN_RS14800, PSEEN_RS14815, PSEEN_RS15725, PSEEN_RS15730, PSEEN_RS15735, PSEEN_RS16740, PSEEN_RS17355, PSEEN_RS17360, PSEEN_RS17565, PSEEN_RS17570, PSEEN_RS17575, PSEEN_RS22445, PSEEN_RS22505, PSEEN_RS23190, PSEEN_RS23800, PSEEN_RS25455
Mixed, incl. Motif C-terminal to PAS motifs (likely to contribute to PAS structural domain), and Histidine phosphotransfer kinase activity: PSEEN_RS00870, dibA, PSEEN_RS01890, PSEEN_RS03060, PSEEN_RS03740, PSEEN_RS06095, gacS, PSEEN_RS06510, PSEEN_RS06635, PSEEN1461, PSEEN_RS06870, PSEEN_RS07360, PSEEN_RS08195, PSEEN_RS08615, PSEEN_RS09425, PSEEN_RS09430, PSEEN_RS09975, PSEEN_RS10435, PSEEN_RS10520, PSEEN_RS10735, PSEEN_RS11270, PSEEN_RS13675, PSEEN_RS13835, PSEEN_RS14130, PSEEN_RS14455, PSEEN_RS14800, PSEEN_RS14815, PSEEN_RS15735, PSEEN_RS16740, PSEEN_RS17355, PSEEN_RS17360, PSEEN_RS17565, PSEEN_RS17570, PSEEN_RS17575, PSEEN_RS22445, PSEEN_RS22505, PSEEN_RS23190, PSEEN_RS23800, PSEEN_RS25455
Stress response, and Proteasome complex: trxA, grpE, dnaK, dnaJ, hscC, PSEEN_RS07680, clpP, clpX, lon, htpG, lon-2, groEL, groES, clpB, hslV, hslU
Motif C-terminal to PAS motifs (likely to contribute to PAS structural domain), and Protein autophosphorylation: PSEEN_RS00870, dibA, PSEEN_RS01890, PSEEN_RS03060, PSEEN_RS03740, PSEEN_RS06095, gacS, PSEEN_RS06510, PSEEN_RS06635, PSEEN1461, PSEEN_RS06870, PSEEN_RS08195, PSEEN_RS09425, PSEEN_RS09430, PSEEN_RS09975, PSEEN_RS10435, PSEEN_RS10520, PSEEN_RS10735, PSEEN_RS11270, PSEEN_RS13675, PSEEN_RS13835, PSEEN_RS14130, PSEEN_RS14800, PSEEN_RS14815, PSEEN_RS15735, PSEEN_RS16740, PSEEN_RS17355, PSEEN_RS17360, PSEEN_RS22505, PSEEN_RS23190, PSEEN_RS23800
PAS domain superfamily, and Protein autophosphorylation: PSEEN_RS01890, PSEEN_RS03060, PSEEN_RS03740, PSEEN_RS06095, gacS, PSEEN_RS06510, PSEEN1461, PSEEN_RS06870, PSEEN_RS08195, PSEEN_RS09425, PSEEN_RS09430, PSEEN_RS09975, PSEEN_RS10735, PSEEN_RS11270, PSEEN_RS13675, PSEEN_RS13835, PSEEN_RS14130, PSEEN_RS14800, PSEEN_RS14815, PSEEN_RS15735, PSEEN_RS17355, PSEEN_RS17360, PSEEN_RS22505, PSEEN_RS23190, PSEEN_RS23800
